KBase model GCF_000972765.1: Transport
Organism: Verrucomicrobia bacterium IMCC26134
52 reactions and 34 genes.
The model file names no subsystems; reactions are grouped by the subsystem or pathway that their identifiers have in BiGG, VMH, KEGG or MetaCyc, so a group may be only a fragment of its pathway.

- H+ [extracellular space] + Adenosine [extracellular space] <=> H+ [cytosol] + Adenosine [cytosol]. ADNt2r, encoded by IMCC26134_RS03745.
- H2O [cytosol] + ATP [cytosol] + Pb [cytosol] => ADP [cytosol] + Phosphate [cytosol] + H+ [cytosol] + Pb [extracellular space]. Lead (Pb+2) ABC transporter, encoded by IMCC26134_RS07235.
- H2O [cytosol] + ATP [cytosol] + L-alanylglycine [extracellular space] => ADP [cytosol] + Phosphate [cytosol] + H+ [cytosol] + L-alanylglycine [cytosol]. oligopeptide-transporting ATPase (EC 3.6.3.23, 3.A.1.5.-), encoded by (IMCC26134_RS01060 and IMCC26134_RS04440) or (IMCC26134_RS05760 and IMCC26134_RS04455) or (IMCC26134_RS01065 and IMCC26134_RS04445) or (IMCC26134_RS05770 and IMCC26134_RS04450 and IMCC26134_RS12650).
- H+ [extracellular space] + Deoxyuridine [extracellular space] <=> H+ [cytosol] + Deoxyuridine [cytosol]. deoxyuridine transport in via proton symport, encoded by IMCC26134_RS03745.
- H2O [cytosol] + ATP [cytosol] + ala-L-Thr-L [extracellular space] => ADP [cytosol] + Phosphate [cytosol] + H+ [cytosol] + ala-L-Thr-L [cytosol]. Dipeptide transport via ABC system (ala-thr) (EC 3.A.1.5.-), encoded by (IMCC26134_RS04440 and IMCC26134_RS01060) or (IMCC26134_RS05760 and IMCC26134_RS04455) or (IMCC26134_RS01065 and IMCC26134_RS04445) or (IMCC26134_RS05770 and IMCC26134_RS04450 and IMCC26134_RS12650).
- H2O [cytosol] + ATP [cytosol] + ala-L-glu-L [extracellular space] => ADP [cytosol] + Phosphate [cytosol] + H+ [cytosol] + ala-L-glu-L [cytosol]. Dipeptide transport via ABC system (ala-glu) (EC 3.A.1.5.-), encoded by (IMCC26134_RS01060 and IMCC26134_RS04440) or (IMCC26134_RS05760 and IMCC26134_RS04455) or (IMCC26134_RS01065 and IMCC26134_RS04445) or (IMCC26134_RS05770 and IMCC26134_RS04450 and IMCC26134_RS12650).
- Phosphoenolpyruvate [cytosol] + Salicin [extracellular space] <=> Pyruvate [cytosol] + Salicin-6P [cytosol]. salicin transport via PEP:Pyr PTS, encoded by IMCC26134_RS04010.
- H+ [extracellular space] + Inosine [extracellular space] <=> H+ [cytosol] + Inosine [cytosol]. INSt2r, encoded by IMCC26134_RS03745.
- H+ [extracellular space] + Cytidine [extracellular space] <=> H+ [cytosol] + Cytidine [cytosol]. Transport of cytidine, extracellular, encoded by IMCC26134_RS03745.
- H+ [extracellular space] + Thymidine [extracellular space] <=> H+ [cytosol] + Thymidine [cytosol]. Transport of thymidine, extracellular, encoded by IMCC26134_RS03745.
- H2O [cytosol] + ATP [cytosol] + Cys-Gly [extracellular space] => ADP [cytosol] + Phosphate [cytosol] + H+ [cytosol] + Cys-Gly [cytosol]. oligopeptide-transporting ATPase (EC 3.6.3.23, 3.A.1.5.-), encoded by (IMCC26134_RS01060 and IMCC26134_RS04440) or (IMCC26134_RS05760 and IMCC26134_RS04455) or (IMCC26134_RS01065 and IMCC26134_RS04445) or (IMCC26134_RS05770 and IMCC26134_RS04450 and IMCC26134_RS12650).
- NH3 [extracellular space] <=> NH3 [cytosol]. Ammonia transport via diffusion, encoded by IMCC26134_RS09990 and IMCC26134_RS12725.
- H2O [cytosol] + ATP [cytosol] + Gly-Met [extracellular space] => ADP [cytosol] + Phosphate [cytosol] + H+ [cytosol] + Gly-Met [cytosol]. oligopeptide-transporting ATPase (EC 3.6.3.23, 3.A.1.5.-), encoded by (IMCC26134_RS01060 and IMCC26134_RS04440) or (IMCC26134_RS05760 and IMCC26134_RS04455) or (IMCC26134_RS01065 and IMCC26134_RS04445) or (IMCC26134_RS05770 and IMCC26134_RS04450 and IMCC26134_RS12650).
- 0.5 O2 [cytosol] + 2.5 H+ [cytosol] + Ubiquinol-8 [cytosol] => H2O [cytosol] + 2.5 H+ [extracellular space] + Ubiquinone-8 [cytosol]. cytochrome oxidase bo3 (ubiquinol-8: 2.5 protons), encoded by IMCC26134_RS11245.
- H+ [extracellular space] + Deoxyadenosine [extracellular space] <=> H+ [cytosol] + Deoxyadenosine [cytosol]. Transport of deoxyadenosine, extracellular, encoded by IMCC26134_RS03745.
- H2O [cytosol] + ATP [cytosol] + ala-L-asp-L [extracellular space] => ADP [cytosol] + Phosphate [cytosol] + H+ [cytosol] + ala-L-asp-L [cytosol]. oligopeptide-transporting ATPase (EC 3.6.3.23, 3.A.1.5.-), encoded by (IMCC26134_RS01060 and IMCC26134_RS04440) or (IMCC26134_RS05760 and IMCC26134_RS04455) or (IMCC26134_RS01065 and IMCC26134_RS04445) or (IMCC26134_RS05770 and IMCC26134_RS04450 and IMCC26134_RS12650).
- H+ [extracellular space] + Deoxycytidine [extracellular space] <=> H+ [cytosol] + Deoxycytidine [cytosol]. Transport of deoxycytidine, extracellular, encoded by IMCC26134_RS03745.
- H2O [cytosol] + ATP [cytosol] + Gly-Phe [extracellular space] => ADP [cytosol] + Phosphate [cytosol] + H+ [cytosol] + Gly-Phe [cytosol]. Gly-Phe ABC transporters (EC 3.A.1.5.-), encoded by (IMCC26134_RS04440 and IMCC26134_RS01060) or (IMCC26134_RS05760 and IMCC26134_RS04455) or (IMCC26134_RS01065 and IMCC26134_RS04445) or (IMCC26134_RS05770 and IMCC26134_RS04450 and IMCC26134_RS12650).
- H2O [cytosol] + ATP [cytosol] + Gly-Cys [extracellular space] => ADP [cytosol] + Phosphate [cytosol] + H+ [cytosol] + Gly-Cys [cytosol]. Gly-Cys ABC transporters (EC 3.A.1.5.-), encoded by (IMCC26134_RS01060 and IMCC26134_RS04440) or (IMCC26134_RS05760 and IMCC26134_RS04455) or (IMCC26134_RS01065 and IMCC26134_RS04445) or (IMCC26134_RS05770 and IMCC26134_RS04450 and IMCC26134_RS12650).
- H+ [extracellular space] + Deoxyguanosine [extracellular space] <=> H+ [cytosol] + Deoxyguanosine [cytosol]. deoxyguanosine transport in via proton symport, encoded by IMCC26134_RS03745.
- H+ [extracellular space] + XAN [extracellular space] <=> H+ [cytosol] + XAN [cytosol]. Xanthine ion-coupled transport (EC 2.A.40.-.-), encoded by IMCC26134_RS05215.
- H2O [cytosol] + ATP [cytosol] + Gly-Gln [extracellular space] => ADP [cytosol] + Phosphate [cytosol] + H+ [cytosol] + Gly-Gln [cytosol]. oligopeptide-transporting ATPase (EC 3.6.3.23, 3.A.1.5.-), encoded by (IMCC26134_RS01060 and IMCC26134_RS04440) or (IMCC26134_RS05760 and IMCC26134_RS04455) or (IMCC26134_RS01065 and IMCC26134_RS04445) or (IMCC26134_RS05770 and IMCC26134_RS04450 and IMCC26134_RS12650).
- H+ [extracellular space] + Deoxyinosine [extracellular space] <=> H+ [cytosol] + Deoxyinosine [cytosol]. deoxyinosine transport in via proton symport, encoded by IMCC26134_RS03745.
- H2O [cytosol] + ATP [cytosol] + Vitamin B12r [extracellular space] => ADP [cytosol] + Phosphate [cytosol] + H+ [cytosol] + Vitamin B12r [cytosol]. ATP phosphohydrolase (vitamin B12-importing) (EC 3.6.3.33), encoded by IMCC26134_RS01555 and IMCC26134_RS01550.
- H2O [cytosol] + ATP [cytosol] + Thyminose [extracellular space] => ADP [cytosol] + Phosphate [cytosol] + H+ [cytosol] + Thyminose [cytosol]. monosaccharide-transporting ATPase (EC 3.6.3.17), encoded by IMCC26134_RS07680 and IMCC26134_RS08840 and IMCC26134_RS04490 and IMCC26134_RS09420 and IMCC26134_RS09415 and IMCC26134_RS05430 and IMCC26134_RS05420.
- H2O [cytosol] + ATP [cytosol] + Gly-Tyr [extracellular space] => ADP [cytosol] + Phosphate [cytosol] + H+ [cytosol] + Gly-Tyr [cytosol]. Gly-Try ABC transporters (EC 3.A.1.5.-), encoded by (IMCC26134_RS01060 and IMCC26134_RS04440) or (IMCC26134_RS05760 and IMCC26134_RS04455) or (IMCC26134_RS01065 and IMCC26134_RS04445) or (IMCC26134_RS05770 and IMCC26134_RS04450 and IMCC26134_RS12650).
- Co2+ [cytosol] <=> Co2+ [extracellular space]. cobalt transport in/out via permease (no H+), encoded by IMCC26134_RS14680.
- Cl- [cytosol] <=> Cl- [extracellular space]. chlorideion transport out via diffusion, encoded by IMCC26134_RS02505.
- H2O [cytosol] + ATP [cytosol] + Ala-Leu [extracellular space] => ADP [cytosol] + Phosphate [cytosol] + H+ [cytosol] + Ala-Leu [cytosol]. oligopeptide-transporting ATPase (EC 3.6.3.23, 3.A.1.5.-), encoded by (IMCC26134_RS01060 and IMCC26134_RS04440) or (IMCC26134_RS05760 and IMCC26134_RS04455) or (IMCC26134_RS01065 and IMCC26134_RS04445) or (IMCC26134_RS05770 and IMCC26134_RS04450 and IMCC26134_RS12650).
- H2O [cytosol] + ATP [cytosol] + gly-asp-L [extracellular space] => ADP [cytosol] + Phosphate [cytosol] + H+ [cytosol] + gly-asp-L [cytosol]. oligopeptide-transporting ATPase (EC 3.6.3.23), encoded by (IMCC26134_RS04440 and IMCC26134_RS01060) or (IMCC26134_RS05760 and IMCC26134_RS04455) or (IMCC26134_RS01065 and IMCC26134_RS04445) or (IMCC26134_RS05770 and IMCC26134_RS04450 and IMCC26134_RS12650).
- H+ [extracellular space] + HYXN [extracellular space] <=> H+ [cytosol] + HYXN [cytosol]. Hypoxanthine ion-coupled transport, encoded by IMCC26134_RS05955.
- H2O [cytosol] + ATP [cytosol] + gly-pro-L [extracellular space] => ADP [cytosol] + Phosphate [cytosol] + H+ [cytosol] + gly-pro-L [cytosol]. Dipeptide transport via ABC system (gly-pro-L) (EC 3.A.1.5.-), encoded by (IMCC26134_RS04440 and IMCC26134_RS01060) or (IMCC26134_RS05760 and IMCC26134_RS04455) or (IMCC26134_RS01065 and IMCC26134_RS04445) or (IMCC26134_RS05770 and IMCC26134_RS04450 and IMCC26134_RS12650).
- Sulfate [extracellular space] + H+ [extracellular space] <=> Sulfate [cytosol] + H+ [cytosol]. sulfate transport in via proton symport (EC 2.A.53.-.-), encoded by IMCC26134_RS06635.
- 0.5 O2 [cytosol] + 6 H+ [cytosol] + 2 Cytochrome c2+ [cytosol] <=> H2O [cytosol] + 4 H+ [extracellular space] + 2 Cytochrome c3+ [cytosol]. cytochrome-c oxidase (H+/e- = 2) (EC 1.9.3.1), encoded by IMCC26134_RS07310 and IMCC26134_RS07300 and IMCC26134_RS07305.
- H2O [cytosol] + ATP [cytosol] + D-Ribose [cytosol] => ADP [cytosol] + Phosphate [cytosol] + H+ [cytosol] + D-Ribose [extracellular space]. D-ribose transport out via ABC system (EC 3.A.1.2.-), encoded by IMCC26134_RS07680 and IMCC26134_RS08840 and IMCC26134_RS04490 and IMCC26134_RS09420 and IMCC26134_RS09415 and IMCC26134_RS05430 and IMCC26134_RS05420.
- H2O [cytosol] + ATP [cytosol] + Gly-Leu [extracellular space] => ADP [cytosol] + Phosphate [cytosol] + H+ [cytosol] + Gly-Leu [cytosol]. Gly-Leu ABC transporters (EC 3.A.1.5.-), encoded by (IMCC26134_RS01060 and IMCC26134_RS04440) or (IMCC26134_RS05760 and IMCC26134_RS04455) or (IMCC26134_RS01065 and IMCC26134_RS04445) or (IMCC26134_RS05770 and IMCC26134_RS04450 and IMCC26134_RS12650).
- O2 [extracellular space] <=> O2 [cytosol]. O2 transport via diffusion, no gene assigned.
- H2O [cytosol] + ATP [cytosol] + Vitamin B12 [extracellular space] => ADP [cytosol] + Phosphate [cytosol] + H+ [cytosol] + Vitamin B12 [cytosol]. Vitamin ABC transport, encoded by IMCC26134_RS01555 and IMCC26134_RS01550.
- H2O [cytosol] + ATP [cytosol] + gly-glu-L [extracellular space] => ADP [cytosol] + Phosphate [cytosol] + H+ [cytosol] + gly-glu-L [cytosol]. Dipeptide transport via ABC system (gly-glu), encoded by (IMCC26134_RS01060 and IMCC26134_RS04440) or (IMCC26134_RS05760 and IMCC26134_RS04455) or (IMCC26134_RS01065 and IMCC26134_RS04445) or (IMCC26134_RS05770 and IMCC26134_RS04450 and IMCC26134_RS12650).
- H2O [cytosol] + ATP [cytosol] + Ala-Gln [extracellular space] => ADP [cytosol] + Phosphate [cytosol] + H+ [cytosol] + Ala-Gln [cytosol]. oligopeptide-transporting ATPase (EC 3.6.3.23, 3.A.1.5.-), encoded by (IMCC26134_RS01060 and IMCC26134_RS04440) or (IMCC26134_RS05760 and IMCC26134_RS04455) or (IMCC26134_RS01065 and IMCC26134_RS04445) or (IMCC26134_RS05770 and IMCC26134_RS04450 and IMCC26134_RS12650).
- H2O [cytosol] + ATP [cytosol] + met-L-ala-L [extracellular space] => ADP [cytosol] + Phosphate [cytosol] + H+ [cytosol] + met-L-ala-L [cytosol]. Dipeptide transport via ABC system (met-ala) (EC 3.A.1.5.-), encoded by (IMCC26134_RS01060 and IMCC26134_RS04440) or (IMCC26134_RS05760 and IMCC26134_RS04455) or (IMCC26134_RS01065 and IMCC26134_RS04445) or (IMCC26134_RS05770 and IMCC26134_RS04450 and IMCC26134_RS12650).
- H2O [cytosol] + ATP [cytosol] + gly-asn-L [extracellular space] => ADP [cytosol] + Phosphate [cytosol] + H+ [cytosol] + gly-asn-L [cytosol]. Dipeptide transport via ABC system (gly-asn) (EC 3.A.1.5.-), encoded by (IMCC26134_RS04440 and IMCC26134_RS01060) or (IMCC26134_RS05760 and IMCC26134_RS04455) or (IMCC26134_RS01065 and IMCC26134_RS04445) or (IMCC26134_RS05770 and IMCC26134_RS04450 and IMCC26134_RS12650).
- H2O [cytosol] + ATP [cytosol] + Ala-His [extracellular space] => ADP [cytosol] + Phosphate [cytosol] + H+ [cytosol] + Ala-His [cytosol]. oligopeptide-transporting ATPase (EC 3.6.3.23, 3.A.1.5.-), encoded by (IMCC26134_RS04440 and IMCC26134_RS01060) or (IMCC26134_RS05760 and IMCC26134_RS04455) or (IMCC26134_RS01065 and IMCC26134_RS04445) or (IMCC26134_RS05770 and IMCC26134_RS04450 and IMCC26134_RS12650).
- CO2 [extracellular space] <=> CO2 [cytosol]. CO2 transporter via diffusion, no gene assigned.
- Zn2+ [extracellular space] + H+ [cytosol] + K+ [cytosol] => Zn2+ [cytosol] + H+ [extracellular space] + K+ [extracellular space]. ZN2t4, no gene assigned.
- 4-Hydroxy-benzylalcohol [cytosol] => 4-Hydroxy-benzylalcohol [extracellular space]. transport of 4-hydroxybenzyl alcohol [extraorganism-cytosol](passive), no gene assigned.
- H2O [cytosol] + ATP [cytosol] + Cu2+ [extracellular space] => ADP [cytosol] + Phosphate [cytosol] + Cu2+ [cytosol] + H+ [cytosol]. Copper transport via ABC system, encoded by IMCC26134_RS07235 and IMCC26134_RS09045.
- H2O [cytosol] + ATP [cytosol] + Cu2+ [cytosol] => ADP [cytosol] + Phosphate [cytosol] + Cu2+ [extracellular space] + H+ [cytosol]. Copper-transporting ATPase (EC 3.6.3.-, 3.6.3.4, 3.A.3.-.-), encoded by IMCC26134_RS07235 and IMCC26134_RS09045.
- H2O [cytosol] + ATP [cytosol] + Mg [extracellular space] => ADP [cytosol] + Phosphate [cytosol] + H+ [cytosol] + Mg [cytosol]. Mg2+-importing ATPase (EC 3.6.3.2, 7.2.2.m), no gene assigned.
- Mg [cytosol] <=> Mg [extracellular space]. magnesium transport in/out via permease (no H+) (EC 1.A.35.-.-), encoded by IMCC26134_RS14680.
- L-Proline [cytosol] <=> L-Proline [extracellular space]. EX_pro_L_e, encoded by IMCC26134_RS06705.
- H+ [extracellular space] + L-Proline [extracellular space] <=> H+ [cytosol] + L-Proline [cytosol]. L-proline transport in via proton symport, encoded by IMCC26134_RS06705.